Pathway: Base excision repair - Nitrosospira sp. NRS527
KEGG pathway niz03410
Organism: Nitrosospira sp. NRS527 (Prokaryotes > Bacteria > Betaproteobacteria > Nitrosospira)
Genes are placed on KEGG's reference pathway by orthology. The organism may not use every step.
Class: Genetic Information Processing > Replication and repair

## Genes
* NNRS527_03024: Endonuclease III [K10773; EC 3.2.2.-, 4.2.99.18]
* NNRS527_00064: Adenine DNA glycosylase [K03575; EC 3.2.2.31]
* NNRS527_01528: Putative 3-methyladenine DNA glycosylase [K03652; EC 3.2.2.21]
* NNRS527_00579: Formamidopyrimidine-DNA glycosylase [K10563; EC 3.2.2.23, 4.2.99.18]
* NNRS527_01309: hypothetical protein [K01247; EC 3.2.2.21]
* NNRS527_01499: Type-4 uracil-DNA glycosylase [K21929; EC 3.2.2.27]
* NNRS527_01520: Type-5 uracil-DNA glycosylase [K21929; EC 3.2.2.27]
* NNRS527_02267: hypothetical protein [K21929; EC 3.2.2.27]
* NNRS527_02606: Exodeoxyribonuclease III [K01142; EC 3.1.11.2]
* NNRS527_02890: Exodeoxyribonuclease [K01142; EC 3.1.11.2]
* NNRS527_00562: DNA polymerase I [K02335; EC 2.7.7.7]
* NNRS527_00637: Single-stranded-DNA-specific exonuclease RecJ [K07462; EC 3.1.-.-]
* NNRS527_00653: DNA ligase [K01972; EC 6.5.1.2]
